Organism: Tuber aestivum. Proteins placed by automatic annotation (unreviewed entries).

Member: phosphatidylethanolamine N-methyltransferase (EC 2.1.1.17). Genes: GSTUAT00000027001 (A0A292QAD9)
  a 1,2-diacyl-sn-glycero-3-phosphoethanolamine + S-adenosyl-L-methionine = a 1,2-diacyl-sn-glycero-3-phospho-N-methylethanolamine + S-adenosyl-L-homocysteine + H(+) [RHEA:11164]
Member: phosphatidyl-N-methylethanolamine N-methyltransferase (EC 2.1.1.71). Genes: GSTUAT00003196001 (A0A292Q1T9)
  a 1,2-diacyl-sn-glycero-3-phospho-N,N-dimethylethanolamine + S-adenosyl-L-methionine = a 1,2-diacyl-sn-glycero-3-phosphocholine + S-adenosyl-L-homocysteine + H(+) [RHEA:32739]
  a 1,2-diacyl-sn-glycero-3-phospho-N-methylethanolamine + S-adenosyl-L-methionine = a 1,2-diacyl-sn-glycero-3-phospho-N,N-dimethylethanolamine + S-adenosyl-L-homocysteine + H(+) [RHEA:32735]

Pathway: phosphatidylcholine biosynthesis (phospholipid metabolism) in Tuber aestivum.
